Pathway: Glycolysis / Gluconeogenesis - Micavibrio aeruginosavorus ARL-13
KEGG pathway mai00010
Organism: Micavibrio aeruginosavorus ARL-13 (Prokaryotes > Bacteria > Bdellovibrionota > Micavibrio)
Derived from the reference map by orthology, which does not show that the pathway is active here.
Class: Metabolism > Carbohydrate metabolism

Glycolysis (Embden-Meyerhof pathway), glucose => pyruvate (module M00001, complete in this genome)
(1) alpha-D-Glucose => alpha-D-Glucose 6-phosphate. ATP + alpha-D-Glucose <=> ADP + alpha-D-Glucose 6-phosphate (R01786, EC 2.7.1.2). Catalysed by glucokinase: MICA_2182, glk (MICA_603).
(2) alpha-D-Glucose 6-phosphate <=> D-Fructose 6-phosphate (R13199, EC 5.3.1.9). Catalysed by glucose-6-phosphate isomerase: MICA_2096.
(3) D-Fructose 6-phosphate => D-Fructose 1,6-bisphosphate. ATP + D-Fructose 6-phosphate <=> ADP + D-Fructose 1,6-bisphosphate (R00756, EC 2.7.1.11). Catalysed by ATP-dependent phosphofructokinase / diphosphate-dependent phosphofructokinase: MICA_969.
(4) D-Fructose 1,6-bisphosphate <=> Glycerone phosphate + D-Glyceraldehyde 3-phosphate (R01068, EC 4.1.2.13). Catalysed by fructose-bisphosphate aldolase, class II: fbaA (MICA_1161).
(5) Glycerone phosphate <=> D-Glyceraldehyde 3-phosphate. D-Glyceraldehyde 3-phosphate <=> Glycerone phosphate (R01015, EC 5.3.1.1). Catalysed by triosephosphate isomerase (TIM): tpiA (MICA_1315).
(6) D-Glyceraldehyde 3-phosphate <=> 3-Phospho-D-glyceroyl phosphate. D-Glyceraldehyde 3-phosphate + Orthophosphate + NAD+ <=> 3-Phospho-D-glyceroyl phosphate + NADH + H+ (R01061, EC 1.2.1.12). Catalysed by glyceraldehyde 3-phosphate dehydrogenase (phosphorylating): gap (MICA_1165).
(7) 3-Phospho-D-glyceroyl phosphate <=> 3-Phospho-D-glycerate. ATP + 3-Phospho-D-glycerate <=> ADP + 3-Phospho-D-glyceroyl phosphate (R01512, EC 2.7.2.3). Catalysed by phosphoglycerate kinase: MICA_1496.
(8) 3-Phospho-D-glycerate <=> 2-Phospho-D-glycerate. 2-Phospho-D-glycerate <=> 3-Phospho-D-glycerate (R01518, EC 5.4.2.11). Catalysed by 2,3-bisphosphoglycerate-dependent phosphoglycerate mutase: gpm1 (MICA_1105); 2,3-bisphosphoglycerate-dependent phosphoglycerate mutase: MICA_1290.
(9) 2-Phospho-D-glycerate <=> Phosphoenolpyruvate. 2-Phospho-D-glycerate <=> Phosphoenolpyruvate + H2O (R00658, EC 4.2.1.11). Catalysed by enolase 1/2/3: eno (MICA_1308).
(10) Phosphoenolpyruvate => Pyruvate. ATP + Pyruvate <=> ADP + Phosphoenolpyruvate (R00200, EC 2.7.1.40). Catalysed by pyruvate kinase: pyk (MICA_2361).

Pyruvate oxidation, pyruvate => acetyl-CoA (module M00307, complete in this genome)
(1) Pyruvate + Thiamin diphosphate => 2-(alpha-Hydroxyethyl)thiamine diphosphate. Pyruvate + Thiamin diphosphate <=> 2-(alpha-Hydroxyethyl)thiamine diphosphate + CO2 (R00014, EC 1.2.4.1). Catalysed by pyruvate dehydrogenase E1 component subunit alpha: pdhA (MICA_1305); pyruvate dehydrogenase E1 component subunit beta: MICA_1304.
(2) 2-(alpha-Hydroxyethyl)thiamine diphosphate + Enzyme N6-(lipoyl)lysine <=> [Dihydrolipoyllysine-residue acetyltransferase] S-acetyldihydrolipoyllysine + Thiamin diphosphate (R03270, EC 1.2.4.1). Catalysed by pyruvate dehydrogenase E1 component subunit alpha: pdhA; pyruvate dehydrogenase E1 component subunit beta: MICA_1304.
(3) [Dihydrolipoyllysine-residue acetyltransferase] S-acetyldihydrolipoyllysine <=> Acetyl-CoA + Enzyme N6-(dihydrolipoyl)lysine. Acetyl-CoA + Enzyme N6-(dihydrolipoyl)lysine <=> CoA + [Dihydrolipoyllysine-residue acetyltransferase] S-acetyldihydrolipoyllysine (R02569, EC 2.3.1.12). Catalysed by pyruvate dehydrogenase E2 component (dihydrolipoyllysine-residue acetyltransferase): pdhC (MICA_1302).
- Alternative to steps 1-3: Pyruvate => Acetyl-CoA. Pyruvate + CoA + NAD+ <=> Acetyl-CoA + CO2 + NADH + H+ (R00209, EC 1.2.1.104). Catalysed by pyruvate dehydrogenase E1 component subunit alpha: pdhA; pyruvate dehydrogenase E1 component subunit beta: MICA_1304; dihydrolipoyl dehydrogenase: MICA_1293, MICA_663; pyruvate dehydrogenase E2 component (dihydrolipoyllysine-residue acetyltransferase): pdhC.
(4) Enzyme N6-(dihydrolipoyl)lysine <=> Enzyme N6-(lipoyl)lysine. Enzyme N6-(dihydrolipoyl)lysine + NAD+ <=> Enzyme N6-(lipoyl)lysine + NADH + H+ (R07618, EC 1.8.1.4). Catalysed by dihydrolipoyl dehydrogenase: MICA_1293, MICA_663.

Further reactions
- D-Fructose 1,6-bisphosphate => D-Fructose 6-phosphate. D-Fructose 1,6-bisphosphate + H2O <=> D-Fructose 6-phosphate + Orthophosphate (R00762, EC 3.1.3.11). Catalysed by fructose-1,6-bisphosphatase II / sedoheptulose-1,7-bisphosphatase: glpX (MICA_1037).
- beta-D-Glucose => beta-D-Glucose 6-phosphate. ATP + beta-D-Glucose <=> ADP + beta-D-Glucose 6-phosphate (R01600, EC 2.7.1.2). Catalysed by glucokinase: MICA_2182, glk.
- alpha-D-Glucose 6-phosphate <=> beta-D-Glucose 6-phosphate (R02739, EC 5.3.1.9). Catalysed by glucose-6-phosphate isomerase: MICA_2096.
- alpha-D-Glucose 6-phosphate <=> beta-D-Fructose 6-phosphate (R02740, EC 5.3.1.9). Catalysed by glucose-6-phosphate isomerase: MICA_2096.
- D-Fructose 6-phosphate <=> D-Fructose 1,6-bisphosphate. Diphosphate + D-Fructose 6-phosphate <=> Orthophosphate + D-Fructose 1,6-bisphosphate (R00764, EC 2.7.1.90). Catalysed by ATP-dependent phosphofructokinase / diphosphate-dependent phosphofructokinase: MICA_969.
- Pyruvate <=> Phosphoenolpyruvate. ATP + Pyruvate + Orthophosphate <=> AMP + Phosphoenolpyruvate + Diphosphate (R00206, EC 2.7.9.1). Catalysed by pyruvate, orthophosphate dikinase: ppdK (MICA_777).
- Acetate => Acetyl-CoA. ATP + Acetate + CoA <=> AMP + Diphosphate + Acetyl-CoA (R00235, EC 6.2.1.1). Catalysed by acetyl-CoA synthetase: acsA (MICA_428).
- Acetaldehyde <=> Acetate. Acetaldehyde + NAD+ + H2O <=> Acetate + NADH + H+ (R00710, EC 1.2.1.3). Catalysed by aldehyde dehydrogenase (NAD+): MICA_1476.
- Ethanol <=> Acetaldehyde. Ethanol + NADP+ <=> Acetaldehyde + NADPH + H+ (R00746, EC 1.1.1.2). Catalysed by alcohol dehydrogenase (NADP+): MICA_2194.

Modules complete in this genome
- Glycolysis, core module involving three-carbon compounds (M00002)
- Glycolysis (Embden-Meyerhof pathway), glucose => pyruvate (M00001)
- Pyruvate oxidation, pyruvate => acetyl-CoA (M00307)
